A KEGG organism pathway
Organism: Micromonospora maris (Prokaryotes > Bacteria > Actinomycetota > Micromonospora)
Genes are placed on KEGG's reference pathway by orthology. The organism may not use every step.

[Reactions]
  Sphingosine 1-phosphate => Ethanolamine phosphate. Sphingosine 1-phosphate <=> Ethanolamine phosphate + Hexadecenal (R06516, EC 4.1.2.27). Catalysed by sphinganine-1-phosphate aldolase: VAB18032_01380.
  Sphinganine 1-phosphate => Ethanolamine phosphate. Sphinganine 1-phosphate <=> Ethanolamine phosphate + Hexadecanal (R02464, EC 4.1.2.27). Catalysed by sphinganine-1-phosphate aldolase: VAB18032_01380.
  Digalactosylceramide => Galactosylceramide. Digalactosylceramide + H2O <=> Galactosylceramide + D-Galactose (R04019, EC 3.2.1.22). Catalysed by alpha-galactosidase: VAB18032_19530.
  Gangliotriaosylceramide-II3 sulfate => Lactosylceramide sulfate. Gangliotriaosylceramide-II3 sulfate + H2O <=> Lactosylceramide sulfate + N-Acetyl-D-galactosamine (R12963, EC 3.2.1.52). Catalysed by hexosaminidase: VAB18032_28171.
  Globoside => alpha-D-Galactosyl-(1->4)-beta-D-galactosyl-(1->4)-beta-D-glucosyl-(1<->1)-ceramide. alpha-D-Galactosyl-(1->4)-beta-D-galactosyl-(1->4)-beta-D-glucosyl-(1<->1)-ceramide + N-Acetyl-D-galactosamine <=> Globoside + H2O (R04184, EC 3.2.1.52). Catalysed by hexosaminidase: VAB18032_28171.
  alpha-D-Galactosyl-(1->4)-beta-D-galactosyl-(1->4)-beta-D-glucosyl-(1<->1)-ceramide => Lactosylceramide. alpha-D-Galactosyl-(1->4)-beta-D-galactosyl-(1->4)-beta-D-glucosyl-(1<->1)-ceramide + H2O <=> D-Galactose + Lactosylceramide (R03618, EC 3.2.1.22). Catalysed by alpha-galactosidase: VAB18032_19530.
  N-Acetyl-D-galactosaminyl-(N-acetylneuraminyl)-D-galactosyl-D-glucosylceramide => GM3. N-Acetyl-D-galactosaminyl-(N-acetylneuraminyl)-D-galactosyl-D-glucosylceramide + H2O <=> GM3 + N-Acetyl-D-galactosamine (R04586, EC 3.2.1.52). Catalysed by hexosaminidase: VAB18032_28171.
  GA2 => Lactosylceramide. GA2 + H2O <=> Lactosylceramide + N-Acetyl-D-galactosamine (R03492, EC 3.2.1.52). Catalysed by hexosaminidase: VAB18032_28171.

Name of this pathway: Sphingolipid metabolism - Micromonospora maris
KEGG pathway vma00600
Class: Metabolism > Lipid metabolism
